# Cellular respiration > oxidative phosphorylation > ATP synthase complex > membrane MF0 subcomplex > subunit c

Organism: Sequoiadendron giganteum
Source: MapMan bin assignment (PLAZA 5.0)

Genes assigned to this bin (1):
- SEGI_10818

Identifier: 2.4.6.1.3
Parent bin: Cellular respiration > oxidative phosphorylation > ATP synthase complex > membrane MF0 subcomplex
